Organism: Legionella hackeliae. Proteins placed by automatic annotation (unreviewed entries).

Sub-pathway: CMP-3-deoxy-D-manno-octulosonate from 3-deoxy-D-manno-octulosonate and CTP
Step 1 of 1: 3-deoxy-manno-octulosonate cytidylyltransferase (EC 2.7.7.38). Genes: kdsB (LHA_0934, A0A0A8UMA8)
  3-deoxy-alpha-D-manno-oct-2-ulosonate + CTP = CMP-3-deoxy-beta-D-manno-octulosonate + diphosphate [RHEA:23448]

Pathway: CMP-3-deoxy-D-manno-octulosonate biosynthesis (nucleotide-sugar biosynthesis) in Legionella hackeliae.
